A KEGG organism pathway
Organism: Streptomyces sirii (Prokaryotes > Bacteria > Actinomycetota > Streptomyces)
Derived from the reference map by orthology, which does not show that the pathway is active here.
Only part of this genome's gene assignments is listed here.

Reactions:
  Acetyl-CoA <=> Acetyl phosphate. Acetyl-CoA + Orthophosphate <=> CoA + Acetyl phosphate (R00230, EC 2.3.1.8). Catalysed by phosphate acetyltransferase: pta (WAB15_28185).
  L-Cysteate => Taurine. L-Cysteate <=> Taurine + CO2 (R01682, EC 4.1.1.15). Catalysed by glutamate decarboxylase: WAB15_00740.
  L-Alanine <=> Pyruvate. L-Alanine + NAD+ + H2O <=> Pyruvate + Ammonia + NADH + H+ (R00396, EC 1.4.1.1). Catalysed by alanine dehydrogenase: ald (WAB15_10120).
  3-Sulfino-L-alanine => Hypotaurine. 3-Sulfino-L-alanine <=> Hypotaurine + CO2 (R02466, EC 4.1.1.15). Catalysed by glutamate decarboxylase: WAB15_00740.

Name of this pathway: Taurine and hypotaurine metabolism - Streptomyces sirii
KEGG pathway ssir00430
Class: Metabolism > Metabolism of other amino acids

Modules complete in this genome:
  Phosphate acetyltransferase-acetate kinase pathway, acetyl-CoA => acetate (M00579)
